A KEGG organism pathway
Organism: Deinococcus actinosclerus (Prokaryotes > Bacteria > Deinococcota > Deinococcus)
Derived from the reference map by orthology, which does not show that the pathway is active here.

## Reaction sequence 1 (genes listed for only part of it)
1) GTP => 2,5-Diamino-6-(5-phospho-D-ribosylamino)pyrimidin-4(3H)-one. GTP + 4 H2O <=> Formate + 2,5-Diamino-6-(5-phospho-D-ribosylamino)pyrimidin-4(3H)-one + 2 Orthophosphate (R00425, EC 3.5.4.25). Catalysed by 3,4-dihydroxy 2-butanone 4-phosphate synthase / GTP cyclohydrolase II: AUC44_14095.
2) 2,5-Diamino-6-(5-phospho-D-ribosylamino)pyrimidin-4(3H)-one => 5-Amino-6-(5'-phosphoribosylamino)uracil. 2,5-Diamino-6-(5-phospho-D-ribosylamino)pyrimidin-4(3H)-one + H2O <=> 5-Amino-6-(5'-phosphoribosylamino)uracil + Ammonia (R03459, EC 3.5.4.26). Catalysed by diaminohydroxyphosphoribosylaminopyrimidine deaminase / 5-amino-6-(5-phosphoribosylamino)uracil reductase: AUC44_14105.
3) 5-Amino-6-(5'-phosphoribosylamino)uracil => 5-Amino-6-(5'-phospho-D-ribitylamino)uracil. 5-Amino-6-(5'-phospho-D-ribitylamino)uracil + NADP+ <=> 5-Amino-6-(5'-phosphoribosylamino)uracil + NADPH + H+ (R03458, EC 1.1.1.193). Catalysed by diaminohydroxyphosphoribosylaminopyrimidine deaminase / 5-amino-6-(5-phosphoribosylamino)uracil reductase: AUC44_14105.
4) 5-Amino-6-(5'-phospho-D-ribitylamino)uracil => 5-Amino-6-(1-D-ribitylamino)uracil. Reaction R07280. No gene is listed for this step.
5) New starting compound: D-Ribulose 5-phosphate => L-3,4-Dihydroxybutan-2-one 4-phosphate. D-Ribulose 5-phosphate <=> L-3,4-Dihydroxybutan-2-one 4-phosphate + Formate (R07281, EC 4.1.99.12). Catalysed by 3,4-dihydroxy 2-butanone 4-phosphate synthase / GTP cyclohydrolase II: AUC44_14095.
6) 5-Amino-6-(1-D-ribitylamino)uracil + L-3,4-Dihydroxybutan-2-one 4-phosphate => 6,7-Dimethyl-8-(D-ribityl)lumazine. 5-Amino-6-(1-D-ribitylamino)uracil + L-3,4-Dihydroxybutan-2-one 4-phosphate <=> 6,7-Dimethyl-8-(D-ribityl)lumazine + 2 H2O + Orthophosphate (R04457, EC 2.5.1.78). Catalysed by 6,7-dimethyl-8-ribityllumazine synthase: AUC44_14090.
7) 6,7-Dimethyl-8-(D-ribityl)lumazine => Riboflavin. 2 6,7-Dimethyl-8-(D-ribityl)lumazine <=> Riboflavin + 5-Amino-6-(1-D-ribitylamino)uracil (R00066, EC 2.5.1.9). Catalysed by riboflavin synthase: AUC44_14100.
8) Riboflavin => FMN. ATP + Riboflavin <=> ADP + FMN (R00549, EC 2.7.1.26). Catalysed by riboflavin kinase / FMN adenylyltransferase: AUC44_04235.
9) FMN => FAD. ATP + FMN <=> Diphosphate + FAD (R00161, EC 2.7.7.2). Catalysed by riboflavin kinase / FMN adenylyltransferase: AUC44_04235.

## Further reactions
- Dimethylallyl phosphate + Reduced FMN => Prenylated FMNH2. Dimethylallyl phosphate + Reduced FMN <=> Prenylated FMNH2 + Orthophosphate (R11225, EC 2.5.1.129). Catalysed by flavin prenyltransferase: AUC44_15560.
- Dimethylallyl diphosphate => Dimethylallyl phosphate. Dimethylallyl diphosphate + H2O <=> Dimethylallyl phosphate + Orthophosphate (R12896, EC 3.6.1.-). Catalysed by ADP-ribose diphosphatase: AUC44_03050, AUC44_04240.

This pathway is Riboflavin metabolism - Deinococcus actinosclerus.
KEGG pathway dab00740
Class: Metabolism > Metabolism of cofactors and vitamins
